A KEGG organism pathway
Organism: Myxococcus sp. MxC21-1 (Prokaryotes > Bacteria > Myxococcota > Myxococcus)
Genes are placed on KEGG's reference pathway by orthology. The organism may not use every step.

## Interactions and regulation (reference wiring, genes placed by orthology)
Orthophosphate is linked to QEG98_25795 [phoR] (relation type not given).
QEG98_25795 [phoR] activates QEG98_25790 [phoB]/QEG98_25845 [phoB] and QEG98_32940 [phoB1] by phosphorylation.
QEG98_32940 [phoB1] induces expression of QEG98_07715 [phoD].
Potassium cation activates QEG98_00925 [kdpD].
Oxygen is linked to QEG98_07490 [resE] (relation type not given).
Zinc cation/Lead is linked to QEG98_02785 [zraS] group (QEG98_02785 [zraS], QEG98_17910 [zraS], QEG98_22655 [zraS], QEG98_33050 [zraS]) (relation type not given).
QEG98_02785 [zraS] group activates QEG98_06975 [zraR] group (QEG98_06975 [zraR], QEG98_13295 [zraR], QEG98_20365 [zraR], QEG98_21575 [zraR], QEG98_32155 [zraR]) by phosphorylation.
Nitrogen is linked to QEG98_06865 [ntrY] (relation type not given).
QEG98_27400 [glnG] induces expression of QEG98_05265 [glnA]/QEG98_30920 [glnA].
QEG98_17260 [atoC] group (QEG98_17260 [atoC], QEG98_19055 [atoC], QEG98_22380 [atoC], QEG98_31730 [atoC]) induces expression of QEG98_04045 [atoE] and QEG98_20265 [ACAT]/QEG98_39135 [ACAT].
QEG98_31770 [pilS] activates the complex of QEG98_31765 [pilR] + rpoN by phosphorylation.
The complex of QEG98_31765 [pilR] + rpoN induces expression of QEG98_31760 [pilA].
QEG98_00930 [kinB] activates QEG98_00950 [algB] by phosphorylation.
The complex of QEG98_37355 [cheA] + QEG98_01345 [mcp] group (QEG98_01345 [mcp], QEG98_05050 [mcp], QEG98_14530 [mcp], QEG98_37380 [mcp], QEG98_38880 [mcp]) + QEG98_14225 [cheW] group (QEG98_14225 [cheW], QEG98_22120 [cheW], QEG98_25685 [cheW], QEG98_25690 [cheW], QEG98_27950 [cheW], QEG98_37370 [cheW], QEG98_38855 [cheW], QEG98_38985 [cheW]) activates QEG98_01550 [cheY] group (QEG98_01550 [cheY], QEG98_25655 [cheY], QEG98_25700 [cheY], QEG98_33040 [cheY], QEG98_33175 [cheY], QEG98_33245 [cheY], QEG98_37365 [cheY], QEG98_39010 [cheY]) and cheB group (cheB, QEG98_22100 [cheB], QEG98_25660 [cheB], QEG98_26515 [cheB], QEG98_33120 [cheB]) by phosphorylation.
cheB group inhibits QEG98_01345 [mcp] group by demethylation.
QEG98_04115 [cheR] group (QEG98_04115 [cheR], QEG98_14230 [cheR], QEG98_22095 [cheR], QEG98_25665 [cheR], QEG98_26520 [cheR], QEG98_38930 [cheR], QEG98_39735 [cheR]) activates QEG98_01345 [mcp] group by methylation.

## Genes
QEG98_25795: ATP-binding protein [K07636; EC 2.7.13.3]
QEG98_25790: response regulator [K07657]
QEG98_25845: response regulator [K07657]
QEG98_32940: response regulator transcription factor [K07658]
QEG98_07715: alkaline phosphatase D family protein [K01113; EC 3.1.3.1]
QEG98_25850: phosphate ABC transporter substrate-binding protein [K02040]
QEG98_11175: trypsin-like peptidase domain-containing protein [K04771; EC 3.4.21.107]
QEG98_23180: trypsin-like peptidase domain-containing protein [K04771; EC 3.4.21.107]
QEG98_37110: trypsin-like peptidase domain-containing protein [K04771; EC 3.4.21.107]
QEG98_05695: efflux RND transporter periplasmic adaptor subunit [K07798]
QEG98_05690: CusA/CzcA family heavy metal efflux RND transporter [K07787]
msrP (QEG98_33255): protein-methionine-sulfoxide reductase catalytic subunit MsrP [K07147; EC 1.8.-.-]
QEG98_33250: sulfoxide reductase heme-binding subunit YedZ [K17247]
QEG98_12890: sigma-70 family RNA polymerase sigma factor [K02405]
QEG98_00925: histidine kinase [K07646; EC 2.7.13.3]
kdpA (QEG98_00910): potassium-transporting ATPase subunit KdpA [K01546]
kdpB (QEG98_00915): potassium-transporting ATPase subunit KdpB [K01547; EC 7.2.2.6]
kdpC (QEG98_00920): potassium-transporting ATPase subunit KdpC [K01548]
QEG98_07490: ATP-binding protein [K07651; EC 2.7.13.3]
QEG98_03505: COX15/CtaA family protein [K02259; EC 1.17.99.9]
dnaA (QEG98_00005): chromosomal replication initiator protein DnaA [K02313]
ddpX (QEG98_35785): D-alanyl-D-alanine dipeptidase [K08641; EC 3.4.13.22]
QEG98_18225: M15 family metallopeptidase [K07260; EC 3.4.17.14]
QEG98_15935: hybrid sensor histidine kinase/response regulator [K18940; EC 2.7.13.3]
QEG98_38140: ATP-binding cassette domain-containing protein [K09697; EC 7.2.2.4]
QEG98_38135: ABC transporter permease subunit [K09696]
QEG98_18740: fatty acid desaturase [K10255; EC 1.14.19.23, 1.14.19.45]
QEG98_29915: fatty acid desaturase [K10255; EC 1.14.19.23, 1.14.19.45]
QEG98_20770: spore coat U domain-containing protein [K27078]
pru (QEG98_20790): fruiting body spore coat protein U [K27078]
QEG98_20785: fimbria/pilus periplasmic chaperone [K07346]
QEG98_20775: fimbria/pilus outer membrane usher protein [K07347]
QEG98_20780: fimbria/pilus outer membrane usher protein [K07347]
QEG98_25140: hypothetical protein [K02651]
QEG98_27770: hypothetical protein [K02651]
cpaB (QEG98_25125): Flp pilus assembly protein CpaB [K02279]
QEG98_16630: pilus assembly protein N-terminal domain-containing protein [K02280]
QEG98_04380: CpaF family protein [K02283; EC 7.4.2.8]
QEG98_16635: ATPase, T2SS/T4P/T4SS family [K02283; EC 7.4.2.8]
QEG98_25120: type II secretion system F family protein [K12510]
QEG98_25115: type II secretion system F family protein [K12511]
QEG98_27400: sigma-54 factor interaction domain-containing protein [K07712]
QEG98_05265: glutamine synthetase family protein [K01915; EC 6.3.1.2]
QEG98_30920: glutamine synthetase family protein [K01915; EC 6.3.1.2]
QEG98_06865: ATP-binding protein [K13598; EC 2.7.13.3]
QEG98_21040: sigma 54-interacting transcriptional regulator [K02584]
QEG98_02785: ATP-binding protein [K07709; EC 2.7.13.3]
QEG98_17910: ATP-binding protein [K07709; EC 2.7.13.3]
QEG98_22655: ATP-binding protein [K07709; EC 2.7.13.3]
QEG98_33050: ATP-binding protein [K07709; EC 2.7.13.3]
QEG98_06975: sigma-54 dependent transcriptional regulator [K07713]
QEG98_13295: sigma-54 dependent transcriptional regulator [K07713]
QEG98_20365: sigma-54 dependent transcriptional regulator [K07713]
QEG98_21575: sigma-54 dependent transcriptional regulator [K07713]
QEG98_32155: sigma-54 dependent transcriptional regulator [K07713]
QEG98_17260: sigma-54 dependent transcriptional regulator [K07714]
QEG98_19055: sigma-54 dependent transcriptional regulator [K07714]
QEG98_22380: sigma-54 dependent transcriptional regulator [K07714]
QEG98_31730: sigma-54 dependent transcriptional regulator [K07714]
QEG98_04045: TIGR00366 family protein [K02106]
QEG98_20265: thiolase family protein [K00626; EC 2.3.1.9]
QEG98_39135: acetyl-CoA C-acetyltransferase [K00626; EC 2.3.1.9]
dctA (QEG98_15855): C4-dicarboxylate transporter DctA [K11103]
QEG98_31770: ATP-binding protein [K02668; EC 2.7.13.3]
QEG98_31765: sigma-54 dependent transcriptional regulator [K02667]
rpoN (QEG98_06120): RNA polymerase factor sigma-54 [K03092]
QEG98_31760: prepilin-type N-terminal cleavage/methylation domain-containing protein [K02650]
QEG98_00930: ATP-binding protein [K11383; EC 2.7.13.3]
QEG98_00950: sigma 54-interacting transcriptional regulator [K11384]
QEG98_04115: CheR family methyltransferase [K00575; EC 2.1.1.80]
QEG98_14230: CheR family methyltransferase [K00575; EC 2.1.1.80]
QEG98_22095: CheR family methyltransferase [K00575; EC 2.1.1.80]
QEG98_25665: protein-glutamate O-methyltransferase CheR [K00575; EC 2.1.1.80]
QEG98_26520: CheR family methyltransferase [K00575; EC 2.1.1.80]
QEG98_38930: protein-glutamate O-methyltransferase CheR [K00575; EC 2.1.1.80]
QEG98_39735: CheR family methyltransferase [K00575; EC 2.1.1.80]
QEG98_01345: cache domain-containing protein [K03406]
QEG98_05050: methyl-accepting chemotaxis protein [K03406]
QEG98_14530: methyl-accepting chemotaxis protein [K03406]
QEG98_37380: HAMP domain-containing methyl-accepting chemotaxis protein [K03406]
QEG98_38880: methyl-accepting chemotaxis protein [K03406]
QEG98_14225: chemotaxis protein CheW [K03408]
QEG98_22120: chemotaxis protein CheW [K03408]
QEG98_25685: chemotaxis protein CheW [K03408]
QEG98_25690: chemotaxis protein CheW [K03408]
QEG98_27950: chemotaxis protein CheW [K03408]
QEG98_37370: CheW domain-containing protein [K03408]
QEG98_38855: chemotaxis protein CheW [K03408]
QEG98_38985: chemotaxis protein CheW [K03408]
QEG98_37355: chemotaxis protein CheA [K03407; EC 2.7.13.3]
QEG98_01550: response regulator [K03413]
QEG98_25655: response regulator [K03413]
QEG98_25700: response regulator [K03413]
QEG98_33040: response regulator [K03413]
QEG98_33175: response regulator [K03413]
QEG98_33245: response regulator [K03413]
QEG98_37365: response regulator [K03413]
QEG98_39010: response regulator [K03413]
QEG98_22100: chemotaxis protein CheB [K03412; EC 3.1.1.61, 3.5.1.44]
QEG98_25660: chemotaxis response regulator protein-glutamate methylesterase [K03412; EC 3.1.1.61, 3.5.1.44]
QEG98_26515: chemotaxis protein CheB [K03412; EC 3.1.1.61, 3.5.1.44]
cheB (QEG98_27905): chemotaxis-specific protein-glutamate methyltransferase CheB [K03412; EC 3.1.1.61, 3.5.1.44]
QEG98_33120: chemotaxis protein CheB [K03412; EC 3.1.1.61, 3.5.1.44]
cheB (QEG98_38925): chemotaxis-specific protein-glutamate methyltransferase CheB [K03412; EC 3.1.1.61, 3.5.1.44]
QEG98_14240: response regulator [K02657]
QEG98_08715: response regulator [K11443]
QEG98_10200: cyclic nucleotide-binding domain-containing protein [K10914]
QEG98_10415: cyclic nucleotide-binding domain-containing protein [K10914]
QEG98_14340: Crp/Fnr family transcriptional regulator [K10914]
QEG98_20220: cyclic nucleotide-binding domain-containing protein [K10914]
mrpC (QEG98_27795): Crp/Fnr family transcriptional regulator MrpC [K10914]
QEG98_34880: ATP-binding protein [K15011; EC 2.7.13.3]
QEG98_39080: ATP-binding protein [K15011; EC 2.7.13.3]
QEG98_20980: c-type cytochrome [K08738]
ccoN (QEG98_30390): cytochrome-c oxidase, cbb3-type subunit I [K15862; EC 7.1.1.9]
QEG98_30385: cbb3-type cytochrome c oxidase subunit 3 [K00407]
QEG98_38610: cytochrome ubiquinol oxidase subunit I [K00425; EC 7.1.1.7]
QEG98_38605: cytochrome d ubiquinol oxidase subunit II [K00426; EC 7.1.1.7]
QEG98_20000: TolC family protein [K12340]
QEG98_20880: TolC family protein [K12340]
QEG98_22285: TolC family protein [K12340]
QEG98_22410: TolC family protein [K12340]
QEG98_27290: TolC family protein [K12340]
QEG98_36195: TolC family protein [K12340]
QEG98_40490: TolC family protein [K12340]
QEG98_10185: polysaccharide export protein [K01991]
QEG98_17325: polysaccharide biosynthesis/export family protein [K01991]
QEG98_41500: polysaccharide export protein [K01991]
wecB (QEG98_06335): UDP-N-acetylglucosamine 2-epimerase (non-hydrolyzing) [K01791; EC 5.1.3.14]
QEG98_26105: glycoside hydrolase family 6 protein [K01179; EC 3.2.1.4]
QEG98_08510: sigma-70 family RNA polymerase sigma factor [K23514]

The pathway described above: Two-component system - Myxococcus sp. MxC21-1
KEGG pathway myx02020
Class: Environmental Information Processing > Signal transduction
